One subsystem of Lactobacillus sp. Marseille-P3519 strain Marseille-P3519 (Tjmoutinho/Lactobacillus), a genome-scale metabolic model of Lactobacillus sp.: 4 reactions and 3 genes.
The model file names no subsystems; reactions are grouped by the subsystem or pathway that their identifiers have in BiGG, VMH, KEGG or MetaCyc, so a group may be only a fragment of its pathway.

- NADP + (S)-3-Hydroxybutyryl-CoA <-> NADPH + H+ + Acetoacetyl-CoA in the cytosol. (S)-3-Hydroxybutanoyl-CoA:NADP+ oxidoreductase (EC 1.1.1.157), encoded by 1926284_._3_._peg_._485 or 1926284_._3_._peg_._485.
- H2O + 4-Carboxy-2-hydroxymuconate semialdehyde <-> Formate + H+ + 4-Methylene-2-oxoglutarate in the cytosol. rxn11610 (EC 3.7.1.-), encoded by 1926284_._3_._peg_._179.
- H+ + 4-Carboxymuconolactone -> CO2 + 3-oxoadipate-enol-lactone in the cytosol. 4-Carboxymuconolactone carboxy-lyase (EC 4.1.1.44), encoded by 1926284_._3_._peg_._1022.
- 2 H2O + 6-Ketoxycyclohex-1-ene-1-carboxyl-CoA <-> H+ + 3-Hydroxypimelyl-CoA in the cytosol. rxn03873 (EC 3.7.1.-, 3.7.1.21), encoded by 1926284_._3_._peg_._179.

Subsystem: Benzoate degradation